Organism: Aquilegia coerulea
Source: AcoeruleaCyc enzyme list, placed on PMN pathways by enzyme name (computationally predicted pathway/genome database)

Steps:
1. L-cysteine + hydrogen cyanide => hydrogen sulfide + 3-cyano-L-alanine + H+ (EC 4.4.1.9)
   enzyme: beta-cyanoalanine synthase, encoded by Aqcoe7G028800

Genes (1): Aqcoe7G028800

The pathway described above is: cyanide degradation

Identifier: P401-PWY
Pathway class: Degradation/Utilization/Assimilation - Other
Linked pathways: 3-cyano-L-alanine -> cyanide detoxification I; hydrogen cyanide -> ethylene biosynthesis I (plants)
Evidence in the reference record: experimental
References: PMID 10889265, 16593463, 5784950

Summary (from the reference record of this pathway):
General background: Cyanide is a byproduct of the biosynthesis of the plant hormone ethylene. The oxidation of the immediate precursor of ethylene, i.e. 1-aminocyclopropane-1-carboxylic acid produces cyanide which is converted to β-cyanoalanine [PMID 16593463] which is channeled towards asparagine biosynthesis (see cyanide detoxification I). β-cyanoalanine has also been found to be an effective defense molecule against a variety of predators [PMID 5784950]. About the pathway: Because of the catalytic activity of β-cyanoalanine synthase cyanide does not accumulate in plants but is metabolized and directed towards the formation of L-asparagine. The enzyme catalyzing the formation of the non-protein amino acid beta-cyanoalanine from cysteine and cyanide, i.e. β-cyanoalanine synthase has been partially purified and characterized in spinach and <Arabidopsis thaliana [PMID 10889265].
